L-serine biosynthesis in Nematostella vectensis

Class: Amino-acid biosynthesis. Proteins placed by automatic annotation (unreviewed entries).

Sub-pathway: L-serine from 3-phospho-D-glycerate
Step 1 of 3: phosphoglycerate dehydrogenase (EC 1.1.1.95). Genes: NEMVEDRAFT_v1g170150 (A7SFV8)
  (2R)-3-phosphoglycerate + NAD(+) = 3-phosphooxypyruvate + NADH + H(+) [RHEA:12641]
Step 2 of 3: phosphoserine transaminase (EC 2.6.1.52). Genes: NEMVEDRAFT_v1g206542 (A7S471)
  O-phospho-L-serine + 2-oxoglutarate = 3-phosphooxypyruvate + L-glutamate [RHEA:14329]

Not placed at a step:
Other members. Genes: NEMVEDRAFT_v1g209120 (A7SA51)
